# Protein homeostasis > ubiquitin-proteasome system > ubiquitin-fold protein conjugation > Cullin-based ubiquitylation complexes > CUL3-BTB E3 ubiquitin ligase complexes > BTB/POZ substrate adaptor activities > substrate adaptor (BPM)

Organism: Magnolia biondii
Source: MapMan bin assignment (PLAZA 5.0)

Genes assigned to this bin (1):
- MBI14_g32124_MAGBIO

Identifier: 19.2.2.8.2.2.6
Parent bin: Protein homeostasis > ubiquitin-proteasome system > ubiquitin-fold protein conjugation > Cullin-based ubiquitylation complexes > CUL3-BTB E3 ubiquitin ligase complexes > BTB/POZ substrate adaptor activities
